Organism: Chara braunii
Source: MapMan bin assignment (PLAZA 5.0)

Subgroup 1 (11):
CBR_g18742, CBR_g23827, CBR_g2865, CBR_g2925, CBR_g29348, CBR_g29467, CBR_g30825, CBR_g46185, CBR_g55475, CBR_g67687, CBR_g8959

Subgroup 2 (1):
CBR_g22875

TGA activity (1):
CBR_g10936

MapMan bin: RNA biosynthesis > transcriptional regulation > bZIP  transcription factor superfamily
Identifier: 15.5.4
Parent bin: RNA biosynthesis > transcriptional regulation
Child terms with annotated genes: RNA biosynthesis > transcriptional regulation > bZIP  transcription factor superfamily > transcription factor (bZIP) (11); RNA biosynthesis > transcriptional regulation > bZIP  transcription factor superfamily > transcription factor (HY5) (1); RNA biosynthesis > transcriptional regulation > bZIP  transcription factor superfamily > TGA transcription factor activity (1)
